Carbohydrate-active enzymes of one genome, by CAZy family (locus or protein name [GenBank protein]).
Glycoside Hydrolases (GH) in 54 proteins; GlycosylTransferases (GT) in 71 proteins; Polysaccharide Lyases (PL) in 1 proteins; Carbohydrate Esterases (CE) in 5 proteins; Carbohydrate-Binding Modules (CBM) in 9 proteins

GH1 (1): AOX55_00003369 [AWM26607.1]
GH2 (2): AOX55_00006468 [AWM29243.1]; AOX55_00002091 [AWM25343.1]
GH3 (1): AOX55_00001505 [AWM24772.1]
GH4 (2): AOX55_00006460 [AWM29235.1]; AOX55_00006455 [AWM29230.1]
GH12 (1): AOX55_00004326 [AWM29762.1]
GH13 (3): AOX55_0000373 [AWM23654.1]; AOX55_00006088 (fragment) [AWM28863.1]; AOX55_00002662 [AWM25912.1]
GH16 (5): AOX55_00006191 [AWM28966.1]; AOX55_00004959 (fragment) [AWM27738.1]; AOX55_00004960 (fragment) [AWM27739.1]; AOX55_00006034 [AWM28809.1]; AOX55_00004409 [AWM29845.1]
GH20 (1): AOX55_00005813 [AWM28589.1]
GH23 (4): AOX55_0000955 [AWM24231.1]; AOX55_00001875 [AWM25129.1]; AOX55_00002413 [AWM25664.1]; AOX55_00002408 [AWM25659.1]
GH24 (2): AOX55_00001728 (fragment) [AWM24985.1]; AOX55_00003901 [AWM27125.1]
GH25 (3): AOX55_00005010 [AWM27789.1]; AOX55_0000608 [AWM23887.1]; AOX55_00002417 [AWM25668.1]
GH26 (1): AOX55_00006142 [AWM28917.1]
GH28 (1): AOX55_00006124 [AWM28899.1]
GH32 (1): AOX55_00005509 [AWM28286.1]
GH33 (1): AOX55_00006069 [AWM28844.1]
GH43+CBM91 (1): AOX55_00002083 [AWM25335.1]
GH58 (1): AOX55_00001726 [AWM24983.1]
GH94 (1): AOX55_0000685 [AWM23963.1]
GH102 (1): AOX55_00003794 [AWM27024.1]
GH103 (4): AOX55_00003754 [AWM26984.1]; AOX55_00003220 [AWM26460.1]; AOX55_00002418 [AWM25669.1]; AOX55_00004060 [AWM27283.1]
GH105 (1): AOX55_00006123 [AWM28898.1]
GH127 (1): AOX55_00006215 [AWM28990.1]
GH144 (2): AOX55_0000684 [AWM23962.1]; AOX55_00002497 [AWM25748.1]
GH148 (1): AOX55_00006264 [AWM29039.1]
GH154 (1): AOX55_00001755 [AWM25009.1]
GH176 (1): AOX55_00005938 [AWM28713.1]
GHnc (3): AOX55_00002534 [AWM25784.1]; AOX55_00002201 (fragment) [AWM25453.1]; AOX55_0000352 [AWM23633.1]
GT1 (3): AOX55_00005711 [AWM28487.1]; AOX55_00003870 (fragment) [AWM27094.1]; AOX55_00005713 [AWM28489.1]
GT2 (16): AOX55_00006187 [AWM28962.1]; AOX55_00006371 [AWM29146.1]; AOX55_00005857 [AWM28633.1]; AOX55_00006141 [AWM28916.1]; AOX55_00006658 [AWM29433.1]; AOX55_00001879 [AWM25133.1]; AOX55_0000367 [AWM23648.1]; AOX55_00006195 [AWM28970.1]; AOX55_00005858 [AWM28634.1]; AOX55_0000939 [AWM24216.1]; AOX55_00006193 [AWM28968.1]; AOX55_00006130 [AWM28905.1]; AOX55_00006265 [AWM29040.1]; AOX55_00002203 [AWM25455.1]; AOX55_00006194 [AWM28969.1]; AOX55_00004377 [AWM29813.1]
GT4 (21): AOX55_00005831 [AWM28607.1]; AOX55_00001880 [AWM25134.1]; AOX55_00005871 [AWM28647.1]; AOX55_00005696 [AWM28472.1]; AOX55_00005295 [AWM28073.1]; AOX55_00006267 [AWM29042.1]; AOX55_00005581 [AWM28357.1]; AOX55_00001169 [AWM24444.1]; AOX55_00005712 [AWM28488.1]; AOX55_00005869 [AWM28645.1]; AOX55_00006725 (fragment) [AWM29500.1]; AOX55_00006724 (fragment) [AWM29499.1]; AOX55_00001882 [AWM25136.1]; AOX55_00005582 (fragment) [AWM28358.1]; AOX55_00006426 [AWM29201.1]; AOX55_00006425 [AWM29200.1]; AOX55_00006268 [AWM29043.1]; AOX55_00005870 [AWM28646.1]; AOX55_00001881 [AWM25135.1]; AOX55_00005684 (fragment) [AWM28460.1]; AOX55_00005699 [AWM28475.1]
GT4+GH1 (1): AOX55_00006723 [AWM29498.1]
GT5 (2): AOX55_00005479 [AWM28256.1]; AOX55_00003316 [AWM26554.1]
GT8 (1): AOX55_00003139 [AWM26379.1]
GT19 (1): AOX55_00001487 [AWM24754.1]
GT20 (2): AOX55_00005188 [AWM27966.1]; AOX55_00002953 [AWM26202.1]
GT21 (1): AOX55_00006871 [AWM29646.1]
GT25 (1): AOX55_00005843 [AWM28619.1]
GT28 (1): AOX55_00002397 [AWM25648.1]
GT29 (1): AOX55_00001727 (fragment) [AWM24984.1]
GT30 (1): AOX55_0000538 [AWM23817.1]
GT35 (2): AOX55_0000688 [AWM23966.1]; AOX55_00003313 [AWM26551.1]
GT41 (1): AOX55_0000288 [AWM23569.1]
GT51 (6): AOX55_0000906 [AWM24183.1]; AOX55_00003985 [AWM27209.1]; AOX55_0000267 [AWM23550.1]; AOX55_00003699 [AWM26929.1]; AOX55_00005769 [AWM28545.1]; AOX55_00001291 [AWM24563.1]
GT83 (1): AOX55_0000938 [AWM24215.1]
GT84+GH189+GH94 (1): AOX55_00003718 [AWM26948.1]
GT107 (4): AOX55_00005287 [AWM28065.1]; AOX55_00005313 [AWM28091.1]; AOX55_00005288 [AWM28066.1]; AOX55_00006263 [AWM29038.1]
GT119 (1): AOX55_00002398 [AWM25649.1]
GTnc (3): AOX55_00005868 [AWM28644.1]; AOX55_00006726 (fragment) [AWM29501.1]; AOX55_0000572 [AWM23851.1]
PL1 (1): AOX55_00005687 (fragment) [AWM28463.1]
CE4 (3): AOX55_00005760 [AWM28536.1]; AOX55_00002687 [AWM25937.1]; AOX55_00004376 [AWM29812.1]
CE9 (1): AOX55_00004010 [AWM27234.1]
CE11 (1): AOX55_00002388 [AWM25639.1]
CBM48+GH13 (4): AOX55_00003314 [AWM26552.1]; AOX55_00003318 [AWM26556.1]; AOX55_00005494 [AWM28271.1]; AOX55_00005493 [AWM28270.1]
CBM50 (3): AOX55_00001009 [AWM24285.1]; AOX55_00003202 [AWM26442.1]; AOX55_00003833 [AWM27063.1]
CBM50+CBM50 (1): AOX55_00001517 [AWM24784.1]

Name of this entry: Sinorhizobium fredii CCBAU 25509.